A KEGG organism pathway
Organism: Dickeya dianthicola (Prokaryotes > Bacteria > Enterobacteria > Dickeya)
The steps and any description are KEGG's general ones. This genome's genes are matched to them by orthology.

Reaction sequence 1
1. 3-Phospho-D-glycerate => 3-Phosphonooxypyruvate. 3-Phospho-D-glycerate + NAD+ <=> 3-Phosphonooxypyruvate + NADH + H+ (R01513, EC 1.1.1.95). Catalysed by D-3-phosphoglycerate dehydrogenase / 2-oxoglutarate reductase: DDI_0756, DDI_3645.
2. 3-Phosphonooxypyruvate => O-Phospho-L-serine. O-Phospho-L-serine + 2-Oxoglutarate <=> 3-Phosphonooxypyruvate + L-Glutamate (R04173, EC 2.6.1.52). Catalysed by phosphoserine aminotransferase: DDI_1718, DDI_4329.
3. O-Phospho-L-serine => L-Serine. O-Phospho-L-serine + H2O <=> L-Serine + Orthophosphate (R00582, EC 3.1.3.3). Catalysed by phosphoserine phosphatase: DDI_0265.

Reaction sequence 2 (genes listed for only part of it)
1. Formaldehyde => Glycerone. Reaction R01440. No gene is listed for this step.
2. Glycerone => Glycerone phosphate. Reaction R01011. No gene is listed for this step.
3. Glycerone phosphate <=> D-Fructose 1,6-bisphosphate. D-Fructose 1,6-bisphosphate <=> Glycerone phosphate + D-Glyceraldehyde 3-phosphate (R01068, EC 4.1.2.13). Catalysed by fructose-bisphosphate aldolase, class II: DDI_3653.
4. D-Fructose 1,6-bisphosphate => D-Fructose 6-phosphate. D-Fructose 1,6-bisphosphate + H2O <=> D-Fructose 6-phosphate + Orthophosphate (R00762, EC 3.1.3.11). Catalysed by fructose-1,6-bisphosphatase II: DDI_4059; fructose-1,6-bisphosphatase I: DDI_3671.

Further reactions
  Glycine => L-Serine. 5,10-Methylenetetrahydrofolate + Glycine + H2O <=> Tetrahydrofolate + L-Serine (R00945, EC 2.1.2.1). Catalysed by glycine hydroxymethyltransferase: DDI_3009.
  2-Phospho-D-glycerate <=> Phosphoenolpyruvate. 2-Phospho-D-glycerate <=> Phosphoenolpyruvate + H2O (R00658, EC 4.2.1.11). Catalysed by enolase 1/2/3: DDI_3288.
  Phosphoenolpyruvate => Oxaloacetate. Orthophosphate + Oxaloacetate <=> H2O + Phosphoenolpyruvate + CO2 (R00345, EC 4.1.1.31). Catalysed by phosphoenolpyruvate carboxylase: DDI_4503.
  Oxaloacetate => (S)-Malate. (S)-Malate + NAD+ <=> Oxaloacetate + NADH + H+ (R00342, EC 1.1.1.37). Catalysed by malate dehydrogenase: DDI_0434.
  Acetate <=> Acetyl phosphate. ATP + Acetate <=> ADP + Acetyl phosphate (R00315, EC 2.7.2.1). Catalysed by acetate kinase: DDI_2721.
  Acetyl phosphate <=> Acetyl-CoA. Acetyl-CoA + Orthophosphate <=> CoA + Acetyl phosphate (R00230, EC 2.3.1.8). Catalysed by phosphate acetyltransferase: DDI_2722.
  Acetate <=> Acetyl-CoA. ATP + Acetate + CoA <=> AMP + Diphosphate + Acetyl-CoA (R00235, EC 6.2.1.1). Catalysed by acetyl-CoA synthetase: DDI_0543.
  (2R)-3-Sulfolactate => 3-Sulfopyruvate. (2R)-3-Sulfolactate + NAD+ <=> 3-Sulfopyruvate + NADH + H+ (R07136, EC 1.1.1.37). Catalysed by malate dehydrogenase: DDI_0434.
  D-Fructose 6-phosphate => D-Fructose 1,6-bisphosphate. ATP + D-Fructose 6-phosphate <=> ADP + D-Fructose 1,6-bisphosphate (R00756, EC 2.7.1.11). Catalysed by 6-phosphofructokinase 1: DDI_4068.
  L-Serine => 5,10-Methylenetetrahydromethanopterin. L-Serine + 5,6,7,8-Tetrahydromethanopterin <=> 5,10-Methylenetetrahydromethanopterin + Glycine + H2O (R09099, EC 2.1.2.1). Catalysed by glycine hydroxymethyltransferase: DDI_3009.
  2-Phospho-D-glycerate <=> 3-Phospho-D-glycerate (R01518, EC 5.4.2.11). Catalysed by 2,3-bisphosphoglycerate-dependent phosphoglycerate mutase: DDI_1079; 2,3-bisphosphoglycerate-dependent phosphoglycerate mutase: DDI_3637.
  Formate => CO2. Formate + NAD+ <=> H+ + CO2 + NADH (R00519, EC 1.17.1.9). Catalysed by formate dehydrogenase major subunit: DDI_2675; formate dehydrogenase iron-sulfur subunit: DDI_2674; formate dehydrogenase subunit gamma: DDI_2673.
  CO2 => Formate. CO2 + Hydrogen <=> Formate (R12754, EC 1.17.98.5). Catalysed by formate dehydrogenase (hydrogenase) / hydrogen-dependent carbon dioxide reductase: DDI_1212.
  Pyruvate => Phosphoenolpyruvate. ATP + Pyruvate + H2O <=> AMP + Phosphoenolpyruvate + Orthophosphate (R00199, EC 2.7.9.2). Catalysed by pyruvate, water dikinase: DDI_2432.
  S-(Hydroxymethyl)glutathione => S-Formylglutathione. S-(Hydroxymethyl)glutathione + NAD+ <=> S-Formylglutathione + NADH + H+ (R06983, EC 1.1.1.284). Catalysed by S-(hydroxymethyl)glutathione dehydrogenase / alcohol dehydrogenase: DDI_1641.
  S-Formylglutathione => Formate. S-Formylglutathione + H2O <=> Formate + Glutathione (R00527, EC 3.1.2.12). Catalysed by S-formylglutathione hydrolase: DDI_1640.

Name of this pathway: Methane metabolism - Dickeya dianthicola
KEGG pathway ddq00680
Class: Metabolism > Energy metabolism

Modules complete in this genome
  Serine biosynthesis, glycerate-3P => serine (M00020)
